Pathway: Toll-like receptor signaling pathway - Eleginops maclovinus (Patagonian blennie)
KEGG pathway emac04620
Organism: Eleginops maclovinus (Patagonian blennie) (Eukaryotes > Animals > Fishes > other Teleostei)
Genes are placed on KEGG's reference pathway by orthology. The organism may not use every step.
Class: Organismal Systems > Immune system

Specific families of pattern recognition receptors are responsible for detecting microbial pathogens and generating innate immune responses. Toll-like receptors (TLRs) are membrane-bound receptors identified as homologs of Toll in Drosophila. Mammalian TLRs are expressed on innate immune cells, such as macrophages and dendritic cells, and respond to the membrane components of Gram-positive or Gram-negative bacteria. Pathogen recognition by TLRs provokes rapid activation of innate immunity by inducing production of proinflammatory cytokines and upregulation of costimulatory molecules. TLR signaling pathways are separated into two groups: a MyD88-dependent pathway that leads to the production of proinflammatory cytokines with quick activation of NF-{kappa}B and MAPK, and a MyD88-independent pathway associated with the induction of IFN-beta and IFN-inducible genes, and maturation of dendritic cells with slow activation of NF-{kappa}B and MAPK.

## Interactions and regulation (reference wiring, genes placed by orthology)
Key: -> activation, -| inhibition, => induced expression, =| repressed expression, --- binding, -+- dissociation, ..> indirect effect, -/- lost interaction, ... state change.
tlr1 --- tlr18/134864416 [TLR2]/134876155 [TLR2]
tlr18/134864416 [TLR2]/134876155 [TLR2] -> 134870527 [RAC1]/134878163 [RAC1]; the complex of myd88 + tollip + tirap
134870527 [RAC1]/134878163 [RAC1] -> pik3cd group (pik3cd, pik3cb, pik3r2, pik3r1, pik3r3b, 134866128 [PIK3CA_B_D], 134869576 [PIK3CA_B_D], 134865729 [PIK3R1_2_3], 134869506 [PIK3R1_2_3], 134873278 [PIK3R1_2_3])
pik3cd group -> akt3b group (akt3b, akt2, akt1, 134871875 [AKT], 134871879 [AKT]) (indirect effect)
akt3b group -> nfkb1/rela (indirect effect)
nfkb1/rela => tnfa; 134874249 [IL1B]; 134875426 [IL6]; zmp:0000001127 group (zmp:0000001127, il12a, il12ba, il12bb, il12b2); cxcl19/134864240 [IL8]; 134883514 [CCL3]; 134859619 [CCL4]
134879188 [TLR6] --- tlr18/134864416 [TLR2]/134876155 [TLR2]
myd88 -> fadd; the complex of irak1 + irak4
fadd -> casp8/casp10/134865672 [CASP8]
the complex of irak1 + irak4 -> traf6
traf6 -> map3k7/134881884 [MAP3K7]; irf5
map3k7/134881884 [MAP3K7] -> ikbkb; map2k6/134878240 [MAP2K6]; map2k4a/map2k7/134871296 [MAP2K4] (phosphorylation)
ikbkb phosphorylates nfkbiaa/nfkbiab
nfkbiaa/nfkbiab -| nfkb1/rela
map2k4a/map2k7/134871296 [MAP2K4] phosphorylates mapk8a group (mapk8a, mapk9, mapk10, mapk8b)
mapk8a group phosphorylates fosab group (fosab, fosaa, june, jun, 134876857 [FOS], 134866042 [JUN])
fosab group => tnfa; 134874249 [IL1B]; 134875426 [IL6]; zmp:0000001127 group; cxcl19/134864240 [IL8]; 134883514 [CCL3]; 134859619 [CCL4]
map2k6/134878240 [MAP2K6] phosphorylates mapk14a group (mapk14a, mapk13, mapk12a, mapk11, mapk12b, mapk14b, zgc:171775)
mapk14a group -> fosab group
irf5 => tnfa; 134874249 [IL1B]; 134875426 [IL6]; zmp:0000001127 group; cxcl19/134864240 [IL8]; 134883514 [CCL3]; ifnphi1/134870800 [IFNA]/134871102 [IFNA]
irf5 is linked to 134859619 [CCL4] (relation type not given)
the complex of myd88 + tirap -> traf6
tab1 --- tab2; map3k7/134881884 [MAP3K7]
the complex of ikbkb + 134858473 [IKBKA]/134870895 [IKBKA] + ikbkg -> nfkb1
tlr5a/134876748 [TLR5] -> myd88
ripk1l -| traf6
map3k8 -| nfkb1
map3k8 phosphorylates map2k1/map2k2b/map2k2a
map2k1/map2k2b/map2k2a phosphorylates mapk1/mapk3
mapk1/mapk3 -> fosab group
tlr3 -> ticam1
ticam1 -> traf3; the complex of traf6 + ripk1l
the complex of traf6 + ripk1l -> map3k7/134881884 [MAP3K7]
traf3 -> the complex of tbk1 + ikbke
the complex of tbk1 + ikbke -> irf7; irf3 (phosphorylation)
irf7 => ifnphi1/134870800 [IFNA]/134871102 [IFNA]
irf3 => cd40/134861285 [TNFRSF5]; 134880595 [CD86]; 134873883 [CXCL10]; 134858519 [CXCL9]
tlr9/tlr7/134867068 [TLR8] --- myd88
myd88 -> irak1
irak4 --- traf6
irak4 -> irak1 (phosphorylation)
irak1 -> irf7 (phosphorylation)
traf6 -> irf7 (phosphorylation)
134858473 [IKBKA]/134870895 [IKBKA] phosphorylates irf7
ifnphi1/134870800 [IFNA]/134871102 [IFNA] -> 134867747 [IFNAR2]
134867747 [IFNAR2] -> jak1; tyk2
tyk2 -> the complex of stat2 + stat1a/134867158 [STAT1]
the complex of stat2 + stat1a/134867158 [STAT1] => 134873883 [CXCL10]
jak1 -> the complex of stat2 + stat1a/134867158 [STAT1]
stat1a/134867158 [STAT1] => 134858519 [CXCL9]

## Genes
pik3cd (134863333): phosphatidylinositol 4,5-bisphosphate 3-kinase catalytic subunit delta isoform isoform X1 [K00922; EC 2.7.1.153]
134866128: phosphatidylinositol 4,5-bisphosphate 3-kinase catalytic subunit alpha isoform [K00922; EC 2.7.1.153]
134869576: phosphatidylinositol 4,5-bisphosphate 3-kinase catalytic subunit alpha isoform-like [K00922; EC 2.7.1.153]
pik3cb (134880313): LOW QUALITY PROTEIN: phosphatidylinositol 4,5-bisphosphate 3-kinase catalytic subunit beta isoform [K00922; EC 2.7.1.153]
ctsk (134862311): cathepsin K [K01371; EC 3.4.22.38]
ctss1 (134874960): cathepsin S, ortholog 1 isoform X1 [K01371; EC 3.4.22.38]
fadd (134863816): protein FADD [K02373]
nfkb1 (134859597): LOW QUALITY PROTEIN: nuclear factor NF-kappa-B p105 subunit [K02580]
134865729: phosphatidylinositol 3-kinase regulatory subunit gamma-like [K02649]
pik3r2 (134865816): phosphatidylinositol 3-kinase regulatory subunit beta isoform X1 [K02649]
pik3r1 (134868191): phosphatidylinositol 3-kinase regulatory subunit alpha [K02649]
pik3r3b (134869270): phosphoinositide-3-kinase, regulatory subunit 3b (gamma) isoform X1 [K02649]
134869506: phosphatidylinositol 3-kinase regulatory subunit gamma-like isoform X1 [K02649]
134873278: phosphatidylinositol 3-kinase regulatory subunit alpha-like [K02649]
ripk1l (134866131): receptor-interacting serine/threonine-protein kinase 1 [K02861; EC 2.7.11.1]
tnfa (134875099): tumor necrosis factor a (TNF superfamily, member 2) [K03156]
134861285: tumor necrosis factor receptor superfamily member 5 [K03160]
cd40 (134862828): tumor necrosis factor receptor superfamily member 5 [K03160]
traf3 (134863192): TNF receptor-associated factor 3 [K03174]
traf6 (134863706): TNF receptor-associated factor 6 [K03175; EC 2.3.2.27]
map2k1 (134879440): dual specificity mitogen-activated protein kinase kinase 1 [K04368; EC 2.7.12.2]
map2k2b (134866187): dual specificity mitogen-activated protein kinase kinase 2b [K04369; EC 2.7.12.2]
map2k2a (134869745): dual specificity mitogen-activated protein kinase kinase 2a [K04369; EC 2.7.12.2]
mapk1 (134873272): mitogen-activated protein kinase 1 [K04371; EC 2.7.11.24]
mapk3 (134877926): mitogen-activated protein kinase 3 [K04371; EC 2.7.11.24]
134876857: protein c-Fos-like [K04379]
fosab (134876858): v-fos FBJ murine osteosarcoma viral oncogene homolog Ab [K04379]
fosaa (134881848): protein c-Fos isoform X1 [K04379]
134870527: ras-related C3 botulinum toxin substrate 1 [K04392]
134878163: ras-related C3 botulinum toxin substrate 1-like [K04392]
casp8 (134865670): caspase-8 [K04398; EC 3.4.22.61]
134865672: caspase-8-like isoform X1 [K04398; EC 3.4.22.61]
casp10 (134866816): caspase-8 [K04398; EC 3.4.22.61]
tab1 (134862741): TGF-beta-activated kinase 1 and MAP3K7-binding protein 1 isoform X1 [K04403]
tab2 (134876983): TGF-beta-activated kinase 1 and MAP3K7-binding protein 2 isoform X1 [K04404]
map3k8 (134884047): mitogen-activated protein kinase kinase kinase 8 [K04415; EC 2.7.11.25]
map3k7 (134876825): mitogen-activated protein kinase kinase kinase 7 isoform X1 [K04427; EC 2.7.11.25]
134881884: mitogen-activated protein kinase kinase kinase 7-like [K04427; EC 2.7.11.25]
134871296: dual specificity mitogen-activated protein kinase kinase 4-like [K04430; EC 2.7.12.2]
map2k4a (134878056): dual specificity mitogen-activated protein kinase kinase 4a isoform X1 [K04430; EC 2.7.12.2]
map2k7 (134864451): dual specificity mitogen-activated protein kinase kinase 7 isoform X1 [K04431; EC 2.7.12.2]
map2k6 (134871028): dual specificity mitogen-activated protein kinase kinase 6 [K04433; EC 2.7.12.2]
134878240: dual specificity mitogen-activated protein kinase kinase 6-like [K04433; EC 2.7.12.2]
mapk8a (134859047): mitogen-activated protein kinase 8 isoform X1 [K04440; EC 2.7.11.24]
mapk9 (134859865): mitogen-activated protein kinase 9 isoform X1 [K04440; EC 2.7.11.24]
mapk10 (134868533): mitogen-activated protein kinase 10 isoform X1 [K04440; EC 2.7.11.24]
mapk8b (134870548): mitogen-activated protein kinase 8 isoform X1 [K04440; EC 2.7.11.24]
mapk14a (134865324): mitogen-activated protein kinase 14A isoform X1 [K04441; EC 2.7.11.24]
mapk13 (134866220): mitogen-activated protein kinase 13 [K04441; EC 2.7.11.24]
zgc:171775 (134869950): STKc_p38 domain-containing protein isoform X1 [K04441; EC 2.7.11.24]
mapk12a (134875755): mitogen-activated protein kinase 12 [K04441; EC 2.7.11.24]
mapk11 (134879050): mitogen-activated protein kinase 11 [K04441; EC 2.7.11.24]
mapk12b (134879385): mitogen-activated protein kinase 12b [K04441; EC 2.7.11.24]
mapk14b (134882213): mitogen-activated protein kinase 14B isoform X1 [K04441; EC 2.7.11.24]
134866042: transcription factor Jun-like [K04448]
june (134868643): junE proto-oncogene, AP-1 transcription factor subunit [K04448]
jun (134869936): transcription factor AP-1 [K04448]
akt3b (134865040): RAC-gamma serine/threonine-protein kinase [K04456; EC 2.7.11.1]
134871875: RAC-beta serine/threonine-protein kinase-like [K04456; EC 2.7.11.1]
134871879: RAC-beta serine/threonine-protein kinase-like [K04456; EC 2.7.11.1]
akt2 (134880032): RAC-beta serine/threonine-protein kinase [K04456; EC 2.7.11.1]
akt1 (134881467): RAC-alpha serine/threonine-protein kinase [K04456; EC 2.7.11.1]
134858473: inhibitor of nuclear factor kappa-B kinase subunit alpha-like isoform X1 [K04467; EC 2.7.11.10]
134870895: inhibitor of nuclear factor kappa-B kinase subunit alpha-like [K04467; EC 2.7.11.10]
134874249: interleukin 1 beta [K04519]
myd88 (134883898): myeloid differentiation primary response protein MyD88 [K04729]
irak1 (134863264): LOW QUALITY PROTEIN: interleukin-1 receptor-associated kinase 1 [K04730; EC 2.7.11.1]
irak4 (134876786): interleukin-1 receptor-associated kinase 4 isoform X1 [K04733; EC 2.7.11.1]
nfkbiaa (134877093): nuclear factor of kappa light polypeptide gene enhancer in B-cells inhibitor, alpha a [K04734]
nfkbiab (134881798): nuclear factor of kappa light polypeptide gene enhancer in B-cells inhibitor, alpha b [K04734]
rela (134875789): transcription factor p65 isoform X1 [K04735]
134867747: interferon receptor 2 [K05131]
tlr1 (134860041): toll-like receptor 1 [K05398]
bpifcl (134868372): bactericidal permeability-increasing protein [K05399]
tlr3 (134865002): toll-like receptor 3 [K05401]
tollip (134863558): toll-interacting protein [K05402]
tirap (134879803): toll-interleukin 1 receptor (TIR) domain-containing adaptor protein [K05403]
tlr9 (134866370): toll-like receptor 7 [K05404]
tlr7 (134867067): toll-like receptor 7 [K05404]
134875426: interleukin 6 [K05405]
zmp:0000001127 (134865471): interleukin 12A [K05406]
il12a (134880048): interleukin 12A [K05406]
134883514: C-C motif chemokine 3 [K05408]
tbk1 (134879216): LOW QUALITY PROTEIN: serine/threonine-protein kinase TBK1 [K05410; EC 2.7.11.10]
irf3 (134870924): interferon regulatory factor 3 isoform X1 [K05411]
134880595: uncharacterized protein LOC134880595 [K05413]
134870800: interferon alpha [K05414]
134871102: interferon alpha [K05414]
ifnphi1 (134878662): interferon phi 1 [K05414]
134858519: C-X-C motif chemokine 9 [K05416]
il12ba (134859849): interleukin 12B [K05425]
il12bb (134871663): interleukin 12B [K05425]
il12b2 (134874216): interleukin 12B [K05425]
ticam1 (134866425): TIR domain-containing adapter molecule 1 [K05842]
ikbkb (134873220): inhibitor of nuclear factor kappa-B kinase subunit beta isoform X1 [K07209; EC 2.7.11.10]
ikbkg (134870957): NF-kappa-B essential modulator isoform X1 [K07210]
ikbke (134882420): inhibitor of nuclear factor kappa-B kinase subunit epsilon [K07211; EC 2.7.11.10]
irf5 (134878956): interferon regulatory factor 5 [K09446]
irf7 (134878443): interferon regulatory factor 7 isoform X1 [K09447]
134864240: interleukin 8 [K10030]
cxcl19 (134871569): C-X-C motif chemokine 19 [K10030]
tlr18 (134861669): toll-like receptor 18 [K10159]
134864416: toll-like receptor 2 [K10159]
134876155: toll-like receptor 2 type-2 isoform X1 [K10159]
tlr5a (134876651): toll-like receptor 5 [K10168]
134876748: toll-like receptor 5 [K10168]
134879188: toll-like receptor 1 [K10169]
134867068: toll-like receptor 8 [K10170]
jak1 (134869978): tyrosine-protein kinase JAK1 [K11217; EC 2.7.10.2]
tyk2 (134878148): non-receptor tyrosine-protein kinase TYK2 isoform X1 [K11219; EC 2.7.10.2]
stat1a (134861047): signal transducer and activator of transcription 1a isoform X1 [K11220]
134867158: signal transducer and activator of transcription 1-alpha/beta-like isoform X1 [K11220]
stat2 (134883587): signal transducer and activator of transcription 2 isoform X1 [K11221]
134873883: C-X-C motif chemokine 10 [K12671]
134859619: C-C motif chemokine 4 [K12964]
